A KEGG organism pathway
Organism: Escherichia coli BL21(DE3) (Prokaryotes > Bacteria > Enterobacteria > Escherichia)
The steps and any description are KEGG's general ones. This genome's genes are matched to them by orthology.

## Reactions
* Cyclohexane-1-carboxylate => trans-4-Hydroxycyclohexanecarboxylate. Cyclohexane-1-carboxylate + 2 Reduced ferredoxin + Oxygen + 2 H+ <=> trans-4-Hydroxycyclohexanecarboxylate + 2 Oxidized ferredoxin + H2O (R13327, EC 1.14.15.40). Catalysed by 3-phenylpropionate/trans-cinnamate dioxygenase ferredoxin reductase component: hcaD (ECD_02434); ferredoxin, 2Fe-2S: fdx (ECD_02417).
* 2-Hydroxy-2,4-pentadienoate => 4-Hydroxy-2-oxopentanoate. 2-Hydroxy-2,4-pentadienoate + H2O <=> 4-Hydroxy-2-oxopentanoate (R02601, EC 4.2.1.80). Catalysed by 2-keto-4-pentenoate hydratase: mhpD (ECD_00304).
* 4-Hydroxy-2-oxopentanoate => Acetaldehyde + Pyruvate. Acetaldehyde + Pyruvate <=> 4-Hydroxy-2-oxopentanoate (R00750, EC 4.1.3.39). Catalysed by 4-hydroxy 2-oxovalerate aldolase: mhpE (ECD_00306).
* Acetaldehyde <=> Acetyl-CoA. Acetaldehyde + CoA + NAD+ <=> Acetyl-CoA + NADH + H+ (R00228, EC 1.2.1.10). Catalysed by acetaldehyde dehydrogenase: mhpF (ECD_00305).
* 2-Hydroxymuconate <=> gamma-Oxalocrotonate (R03966, EC 5.3.2.6). Catalysed by 4-oxalocrotonate tautomerase: pptA (ECD_01419).
* 3-Oxoadipyl-CoA => Succinyl-CoA + Acetyl-CoA. Succinyl-CoA + Acetyl-CoA <=> CoA + 3-Oxoadipyl-CoA (R00829, EC 2.3.1.16). Catalysed by acetyl-CoA acyltransferase: fadI (ECD_02266), fadA (ECD_03736).
* 3-Hydroxypimeloyl-CoA => 3-Oxopimeloyl-CoA. 3-Hydroxypimeloyl-CoA + NAD+ <=> 3-Oxopimeloyl-CoA + NADH + H+ (R05305, EC 1.1.1.35). Catalysed by 3-hydroxyacyl-CoA dehydrogenase / enoyl-CoA hydratase / 3-hydroxybutyryl-CoA epimerase: fadJ (ECD_02265); 3-hydroxyacyl-CoA dehydrogenase / enoyl-CoA hydratase / 3-hydroxybutyryl-CoA epimerase / enoyl-CoA isomerase: fadB (ECD_03737).
* 3-Oxopimeloyl-CoA => Glutaryl-CoA. 3-Oxopimeloyl-CoA + CoA <=> Glutaryl-CoA + Acetyl-CoA (R05586, EC 2.3.1.16). Catalysed by acetyl-CoA acyltransferase: fadI, fadA.
* Crotonoyl-CoA => (S)-3-Hydroxybutanoyl-CoA. (S)-3-Hydroxybutanoyl-CoA <=> Crotonoyl-CoA + H2O (R03026, EC 4.2.1.17). Catalysed by 3-hydroxyacyl-CoA dehydrogenase / enoyl-CoA hydratase / 3-hydroxybutyryl-CoA epimerase: fadJ; 3-hydroxyacyl-CoA dehydrogenase / enoyl-CoA hydratase / 3-hydroxybutyryl-CoA epimerase / enoyl-CoA isomerase: fadB.
* Acetoacetyl-CoA => Acetyl-CoA. 2 Acetyl-CoA <=> CoA + Acetoacetyl-CoA (R00238, EC 2.3.1.16, 2.3.1.9). Catalysed by acetyl-CoA C-acetyltransferase: atoB (ECD_02151), yqeF (ECD_02692); acetyl-CoA acyltransferase: fadI, fadA.

The pathway described above: Benzoate degradation - Escherichia coli BL21(DE3)
KEGG pathway ebl00362
Class: Metabolism > Xenobiotics biodegradation and metabolism
